Porphyrin metabolism - Sulfurovum sp. NBC37-1
KEGG pathway sun00860
Organism: Sulfurovum sp. NBC37-1 (Prokaryotes > Bacteria > Campylobacterota > Sulfurovum)
Genes are placed on KEGG's reference pathway by orthology. The organism may not use every step.
Class: Metabolism > Metabolism of cofactors and vitamins

Porphyrins are a group of chemical compounds with the backbone ring structure consisting of four linked pyrrole units. Metal complexes of porphyrins, as well as those of corrinoids with the one-carbon shorter ring structure, play important biological roles. They include iron-containing heme, magnesium-containing chlorophyll, nickel-containing coenzyme F430 and cobalt-containing cobamide (such as vitamin B12 coenzyme) as shown in this map.

## Heme biosynthesis, plants and bacteria, glutamate => heme (module M00121, complete in this genome)
Step 1: L-Glutamate => L-Glutamyl-tRNA(Glu). tRNA(Glu) + L-Glutamate + ATP <=> L-Glutamyl-tRNA(Glu) + Diphosphate + AMP (R05578, EC 6.1.1.17). Catalysed by glutamyl-tRNA synthetase: SUN_0108, SUN_1138.
Step 2: L-Glutamyl-tRNA(Glu) => (S)-4-Amino-5-oxopentanoate. L-Glutamyl-tRNA(Glu) + NADPH + H+ <=> (S)-4-Amino-5-oxopentanoate + tRNA(Glu) + NADP+ (R04109, EC 1.2.1.70). Catalysed by glutamyl-tRNA reductase: hemA (SUN_0638).
Step 3: (S)-4-Amino-5-oxopentanoate => 5-Aminolevulinate. 5-Aminolevulinate <=> (S)-4-Amino-5-oxopentanoate (R02272, EC 5.4.3.8). Catalysed by glutamate-1-semialdehyde 2,1-aminomutase: hemL (SUN_1254).
Step 4: 5-Aminolevulinate => Porphobilinogen. 2 5-Aminolevulinate <=> Porphobilinogen + 2 H2O (R00036, EC 4.2.1.24). Catalysed by porphobilinogen synthase: hemB (SUN_2089).
Step 5: Porphobilinogen => Hydroxymethylbilane. 4 Porphobilinogen + H2O <=> Hydroxymethylbilane + 4 Ammonia (R00084, EC 2.5.1.61). Catalysed by hydroxymethylbilane synthase: hemC (SUN_0634).
Step 6: Hydroxymethylbilane => Uroporphyrinogen III. Hydroxymethylbilane <=> Uroporphyrinogen III + H2O (R03165, EC 4.2.1.75). Catalysed by uroporphyrinogen-III synthase: SUN_1892.
Step 7: Uroporphyrinogen III => Coproporphyrinogen III. Uroporphyrinogen III <=> Coproporphyrinogen III + 4 CO2 (R03197, EC 4.1.1.37). Catalysed by uroporphyrinogen decarboxylase: hemE (SUN_1613).
Step 8: Coproporphyrinogen III => Protoporphyrinogen IX. Coproporphyrinogen III + 2 S-Adenosyl-L-methionine <=> Protoporphyrinogen IX + 2 CO2 + 2 L-Methionine + 2 5'-Deoxyadenosine (R06895, EC 1.3.98.3). Catalysed by oxygen-independent coproporphyrinogen III oxidase: hemN (SUN_2091).
Step 9: Protoporphyrinogen IX => Protoporphyrin. Protoporphyrinogen IX + 3 Acceptor <=> Protoporphyrin + 3 Reduced acceptor (R12605, EC 1.3.99.-). Catalysed by protoporphyrinogen IX oxidase: SUN_1849.
Step 10: Protoporphyrin => Heme. Protoporphyrin + Fe2+ <=> Heme + 2 H+ (R00310, EC 4.98.1.1). Catalysed by protoporphyrin/coproporphyrin ferrochelatase: hemH (SUN_1669).

## Siroheme biosynthesis, glutamyl-tRNA => siroheme (module M00846, partly present)
Step 1: L-Glutamyl-tRNA(Glu) => (S)-4-Amino-5-oxopentanoate. Reaction R04109 (hemA), as in step 2 of module M00121.
Step 2: (S)-4-Amino-5-oxopentanoate => 5-Aminolevulinate. Reaction R02272 (hemL), as in step 3 of module M00121.
Step 3: 5-Aminolevulinate => Porphobilinogen. Reaction R00036 (hemB), as in step 4 of module M00121.
Step 4: Porphobilinogen => Hydroxymethylbilane. Reaction R00084 (hemC), as in step 5 of module M00121.
Step 5: Hydroxymethylbilane => Uroporphyrinogen III. Reaction R03165 (SUN_1892), as in step 6 of module M00121.
Step 6: Uroporphyrinogen III => Precorrin 2. 2 S-Adenosyl-L-methionine + Uroporphyrinogen III <=> 2 S-Adenosyl-L-homocysteine + Precorrin 2 (R03194, EC 2.1.1.107). Catalysed by uroporphyrin-III C-methyltransferase: SUN_0292.
Step 7: Precorrin 2 => Sirohydrochlorin. Precorrin 2 + NAD+ <=> Sirohydrochlorin + NADH + H+ (R03947, EC 1.3.1.76). Catalysed by precorrin-2 dehydrogenase: SUN_0295.
Step 8: Sirohydrochlorin => Siroheme. Reaction R02864. No gene is listed for this step.

## Further reactions
Coproporphyrin III => Fe-coproporphyrin III. Fe-coproporphyrin III + 2 H+ <=> Coproporphyrin III + Fe2+ (R11329, EC 4.99.1.9). Catalysed by protoporphyrin/coproporphyrin ferrochelatase: hemH.
Siroheme => 12,18-Didecarboxysiroheme. Siroheme <=> 12,18-Didecarboxysiroheme + 2 CO2 (R12000, EC 4.1.1.111). Catalysed by siroheme decarboxylase: SUN_0294.
Uroporphyrinogen I => Coproporphyrinogen I. Uroporphyrinogen I <=> Coproporphyrinogen I + 4 CO2 (R04972, EC 4.1.1.37). Catalysed by uroporphyrinogen decarboxylase: hemE.
Geranylgeranyl bacteriochlorophyllide b => Bacteriochlorophyll b. Geranylgeranyl bacteriochlorophyllide b + 3 NADPH + 3 H+ <=> Bacteriochlorophyll b + 3 NADP+ (R11518, EC 1.3.1.111). Catalysed by geranylgeranyl diphosphate/geranylgeranyl-bacteriochlorophyllide a reductase: SUN_1446.
Geranylgeranyl bacteriochlorophyllide a => Bacteriochlorophyll a. Bacteriochlorophyll a + 3 NADP+ <=> Geranylgeranyl bacteriochlorophyllide a + 3 NADPH + 3 H+ (R11226, EC 1.3.1.111). Catalysed by geranylgeranyl diphosphate/geranylgeranyl-bacteriochlorophyllide a reductase: SUN_1446.
Fe2+ => Fe3+. Oxygen + 4 Fe2+ + 4 H+ <=> 4 Fe3+ + 2 H2O (R00078, EC 1.16.3.1). Catalysed by bacterioferritin: SUN_0440.

## Compounds on the reference map, across all species
L-Glutamate; Heme; Glycine; L-Threonine; Cobamide coenzyme; 5-Aminolevulinate; Bilirubin; Biliverdin; Cytochrome c; Cob(II)alamin; Siroheme; Cob(I)alamin; Porphobilinogen; Aquacob(III)alamin; Hydroxymethylbilane; Uroporphyrinogen III; Protoporphyrinogen IX; Hemoglobin; Chlorophyllide; Protoporphyrin; Precorrin 2; Uroporphyrin III; 4,5-Dioxopentanoate; Cyanocobalamin; Protochlorophyllide; L-Glutamyl-tRNA(Glu); Transferrin[Fe(II)]2; Dimethylbenzimidazole; Transferrin[Fe(III)]2; (R)-1-Aminopropan-2-ol; Coproporphyrinogen III; Aminoimidazole ribotide; Magnesium protoporphyrin; (S)-4-Amino-5-oxopentanoate; D-1-Aminopropan-2-ol O-phosphate; Magnesium protoporphyrin monomethyl ester; N1-(5-Phospho-alpha-D-ribosyl)-5,6-dimethylbenzimidazole; Chlorophyll a; Chlorophyll b; Uroporphyrinogen I; Uroporphyrin I; Coproporphyrinogen I; Coproporphyrin I; Coproporphyrin III; Precorrin 3A; Cobyrinate; Cobinamide; alpha-Ribazole; Coenzyme F430; Sirohydrochlorin; Apoferritin; Apotransferrin; Oxyhemoglobin; Myoglobin; Cytochrome a; Catalase; Peroxidase; (3Z)-Phycocyanobilin; Bilirubin beta-diglucuronide; L-Urobilinogen; I-Urobilinogen; D-Urobilinogen; L-Urobilin; Urobilin; D-Urobilin; Pheophytin a; Bacteriopheophytin; (3Z)-Phycoerythrobilin; (3Z)-Phytochromobilin; Precorrin 6Y; Precorrin 6X; Hydrogenobyrinate; Precorrin 3B; Precorrin 4; Precorrin 8X; Precorrin 5; Hydrogenobyrinate a,c diamide; Cob(II)yrinate a,c diamide; Cob(I)yrinate a,c diamide; Adenosyl cobyrinate a,c diamide; Adenosyl cobyrinate hexaamide; Adenosyl cobinamide; Adenosyl cobinamide phosphate; Adenosine-GDP-cobinamide; Bacteriochlorophyll a; Bacteriochlorophyll b; Cobalt-sirohydrochlorin; Cobalt-precorrin 4; Cobalt-precorrin 6; Cobalt-dihydro-precorrin 6; Cobalt-precorrin 8; 15,16-Dihydrobiliverdin; 13(1)-Hydroxy-magnesium-protoporphyrin IX 13-monomethyl ester; 13(1)-Oxo-magnesium-protoporphyrin IX 13-monomethyl ester; Divinylprotochlorophyllide; Divinyl chlorophyllide a; Divinylchlorophyll a; Zn-Bacteriochlorophyll a; L-Threonine O-3-phosphate; Fe2+; Fe3+; Heme A; Heme O; Cobalt-precorrin 5A; Cobalt-precorrin 5B; Cobalt-precorrin 7; 7(1)-Hydroxychlorophyllide a; Chlorophyllide b; Cobalt-factor III; Pheophorbide a; Red chlorophyll catabolite; Pyropheophorbide a; Primary fluorescent chlorophyll catabolite; 7(1)-Hydroxychlorophyll a; 3-Vinylbacteriochlorophyllide a; 3-Hydroxyethylbacteriochlorophyllide a; 3-Hydroxyethylchlorophyllide a; Bacteriochlorophyllide a; Bacteriochlorophyllide b; 8-Ethyl-12-methyl-3-vinylbacteriochlorophyllide d; Bacteriochlorophyllide d; Bacteriochlorophyllide c; Bacteriochlorophyll d; Bacteriochlorophyll c; Ferritin; 5-Oxo-delta-bilirubin; Geranylgeranyl bacteriochlorophyllide a; Fe-coproporphyrin III; 8,12-Diethyl-3-vinylbacteriochlorophyllide d; 12-Ethyl-8-propyl-3-vinylbacteriochlorophyllide d; 12-Ethyl-8-isobutyl-3-vinylbacteriochlorophyllide d; 8-Ethyl-12-methylbacteriochlorophyllide d; 8,12-Diethylbacteriochlorophyllide d; 12-Ethyl-8-propylbacteriochlorophyllide d; 12-Ethyl-8-isobutylbacteriochlorophyllide d; Geranylgeranyl bacteriochlorophyllide b; Nickel-sirohydrochlorin; Nickel-sirohydrochlorin a,c-diamide; 15,17(3)-Seco-F430-17(3)-acid; Bacteriochlorophyllide e; Biliverdin-IX-delta; Biliverdin-IX-beta; 5-Hydroxybenzimidazole; 12,18-Didecarboxysiroheme; Dihydro-heme d1; Heme d1; 5-Methoxybenzimidazole; 5-Methoxy-6-methylbenzimidazole

## Modules complete in this genome
Heme biosynthesis, plants and bacteria, glutamate => heme (M00121)

## Related pathways
Purine metabolism; Alanine, aspartate and glutamate metabolism; Glycine, serine and threonine metabolism; Riboflavin metabolism
